Pathway: Nicotinate and nicotinamide metabolism - Archaeon GW2011_AR10
KEGG pathway agw00760
Organism: Archaeon GW2011_AR10 (Prokaryotes > Archaea > unclassified Archaea)
Derived from the reference map by orthology, which does not show that the pathway is active here.
Class: Metabolism > Metabolism of cofactors and vitamins

[NAD biosynthesis, aspartate => quinolinate => NAD (module M00115, partly present)]
Step 1: L-Aspartate => Iminoaspartate. L-Aspartate + NAD+ <=> Iminoaspartate + NADH + H+ (R07410, EC 1.4.1.21). Catalysed by aspartate dehydrogenase: QT03_C0001G0281. Alternatively: L-Aspartate + NADP+ <=> Iminoaspartate + NADPH + H+ (R07407, EC 1.4.1.21). Catalysed by aspartate dehydrogenase: QT03_C0001G0281.
Step 2: Iminoaspartate => Quinolinate. Quinolinate + 2 H2O + Orthophosphate <=> Iminoaspartate + Glycerone phosphate (R04292, EC 2.5.1.72). Catalysed by quinolinate synthase: QT03_C0001G0278.
Step 3: Quinolinate => Nicotinate D-ribonucleotide. Nicotinate D-ribonucleotide + Diphosphate + CO2 <=> Quinolinate + 5-Phospho-alpha-D-ribose 1-diphosphate (R03348, EC 2.4.2.19). Catalysed by nicotinate-nucleotide pyrophosphorylase (carboxylating): QT03_C0001G0283.
Step 4: Nicotinate D-ribonucleotide <=> Deamino-NAD+. ATP + Nicotinate D-ribonucleotide <=> Diphosphate + Deamino-NAD+ (R03005, EC 2.7.7.1). Catalysed by nicotinamide-nucleotide adenylyltransferase: QT03_C0001G0282.
Step 5: Deamino-NAD+ => NAD+. ATP + Deamino-NAD+ + Ammonia <=> AMP + Diphosphate + NAD+ (R00189, EC 6.3.1.5). Catalysed by NAD+ synthase: nadE (QT03_C0001G1067).

[Further reactions]
Nicotinamide D-ribonucleotide <=> NAD+. ATP + Nicotinamide D-ribonucleotide <=> Diphosphate + NAD+ (R00137, EC 2.7.7.1). Catalysed by nicotinamide-nucleotide adenylyltransferase: QT03_C0001G0282.
NAD+ => NADP+. ATP + NAD+ <=> ADP + NADP+ (R00104, EC 2.7.1.23). Catalysed by NAD+ kinase: QT03_C0001G1022.
